Organism: Corynebacterium aurimucosum ATCC 700975. Proteins placed by automatic annotation (unreviewed entries).

Member: pyridoxal 5'-phosphate synthase (glutamine hydrolyzing) (EC 4.3.3.6). Genes: pdxS (cauri_0520, C3PLB3)
  aldehydo-D-ribose 5-phosphate + D-glyceraldehyde 3-phosphate + L-glutamine = pyridoxal 5'-phosphate + L-glutamate + phosphate + 3 H2O + H(+) [RHEA:31507]
Member: pyridoxal 5'-phosphate synthase (glutamine hydrolyzing) (EC 4.3.3.6); glutaminase (EC 3.5.1.2). Genes: pdxT (cauri_0521, C3PLB4)
  aldehydo-D-ribose 5-phosphate + D-glyceraldehyde 3-phosphate + L-glutamine = pyridoxal 5'-phosphate + L-glutamate + phosphate + 3 H2O + H(+) [RHEA:31507]
  L-glutamine + H2O = L-glutamate + NH4(+) [RHEA:15889]

Pathway: pyridoxal 5'-phosphate biosynthesis (cofactor biosynthesis) in Corynebacterium aurimucosum ATCC 700975.
